L-histidine biosynthesis in Sphingomonas parva (ex Maeng et al. 2020)

Class: Amino-acid biosynthesis. Proteins placed by automatic annotation (unreviewed entries).

Sub-pathway: L-histidine from 5-phospho-alpha-D-ribose 1-diphosphate
Step 1 of 9: ATP phosphoribosyltransferase (EC 2.4.2.17). Genes: hisG (E2493_09120, A0A4Y8ZTV6)
  1-(5-phospho-beta-D-ribosyl)-ATP + diphosphate = 5-phospho-alpha-D-ribose 1-diphosphate + ATP [RHEA:18473]
Step 3 of 9: phosphoribosyl-AMP cyclohydrolase (EC 3.5.4.19); phosphoribosyl-ATP diphosphatase (EC 3.6.1.31). Genes: hisI (E2493_09145, A0A4Y8ZRD1)
  1-(5-phospho-beta-D-ribosyl)-5'-AMP + H2O = 1-(5-phospho-beta-D-ribosyl)-5-[(5-phospho-beta-D-ribosylamino)methylideneamino]imidazole-4-carboxamide [RHEA:20049]
  1-(5-phospho-beta-D-ribosyl)-ATP + H2O = 1-(5-phospho-beta-D-ribosyl)-5'-AMP + diphosphate + H(+) [RHEA:22828]
Step 4 of 9: 1-(5-phosphoribosyl)-5-[(5-phosphoribosylamino)methylideneamino]imidazole-4-carboxamide isomerase (EC 5.3.1.16). Genes: hisA (E2493_09135, A0A4Y8ZRC0)
  1-(5-phospho-beta-D-ribosyl)-5-[(5-phospho-beta-D-ribosylamino)methylideneamino]imidazole-4-carboxamide = 5-[(5-phospho-1-deoxy-D-ribulos-1-ylimino)methylamino]-1-(5-phospho-beta-D-ribosyl)imidazole-4-carboxamide [RHEA:15469]
Step 5 of 9: imidazole glycerol-phosphate synthase (EC 4.3.2.10). Genes: hisF (E2493_09140, A0A4Y8ZV06)
  5-[(5-phospho-1-deoxy-D-ribulos-1-ylimino)methylamino]-1-(5-phospho-beta-D-ribosyl)imidazole-4-carboxamide + L-glutamine = D-erythro-1-(imidazol-4-yl)glycerol 3-phosphate + 5-amino-1-(5-phospho-beta-D-ribosyl)imidazole-4-carboxamide + L-glutamate + H(+) [RHEA:24793]
Step 5 of 9: imidazole glycerol-phosphate synthase (EC 4.3.2.10); glutaminase (EC 3.5.1.2). Genes: hisH (E2493_09130, A0A4Y8ZSV6)
  5-[(5-phospho-1-deoxy-D-ribulos-1-ylimino)methylamino]-1-(5-phospho-beta-D-ribosyl)imidazole-4-carboxamide + L-glutamine = D-erythro-1-(imidazol-4-yl)glycerol 3-phosphate + 5-amino-1-(5-phospho-beta-D-ribosyl)imidazole-4-carboxamide + L-glutamate + H(+) [RHEA:24793]
  L-glutamine + H2O = L-glutamate + NH4(+) [RHEA:15889]
Step 6 of 9: imidazoleglycerol-phosphate dehydratase (EC 4.2.1.19); histidinol-phosphate transaminase (EC 2.6.1.9); histidinol dehydrogenase (EC 1.1.1.23). Genes: hisD (E2493_09125, A0A4Y8ZVW7)
  D-erythro-1-(imidazol-4-yl)glycerol 3-phosphate = 3-(imidazol-4-yl)-2-oxopropyl phosphate + H2O [RHEA:11040]
  L-histidinol phosphate + 2-oxoglutarate = 3-(imidazol-4-yl)-2-oxopropyl phosphate + L-glutamate [RHEA:23744]
  L-histidinol + 2 NAD(+) + H2O = L-histidine + 2 NADH + 3 H(+) [RHEA:20641]
